# C5-Branched dibasic acid metabolism - Halotia branconii
KEGG pathway hbq00660
Organism: Halotia branconii (Prokaryotes > Bacteria > Cyanobacteriota > Halotia)
Projected from a reference pathway through KEGG orthologs, so not all of it need apply to this organism.
Class: Metabolism > Carbohydrate metabolism

## Isoleucine biosynthesis, pyruvate => 2-oxobutanoate (module M00535, partly present)
1) Pyruvate => (R)-2-Methylmalate. Reaction R07399. No gene is listed for this step.
2) (R)-2-Methylmalate <=> 2-Methylmaleate. (R)-2-Methylmalate <=> 2-Methylmaleate + H2O (R03896, EC 4.2.1.35). Catalysed by 3-isopropylmalate/(R)-2-methylmalate dehydratase large subunit: leuC (QI031_06960); 3-isopropylmalate/(R)-2-methylmalate dehydratase small subunit: leuD (QI031_06955).
3) 2-Methylmaleate <=> D-erythro-3-Methylmalate. 2-Methylmaleate + H2O <=> D-erythro-3-Methylmalate (R03898, EC 4.2.1.35). Catalysed by 3-isopropylmalate/(R)-2-methylmalate dehydratase large subunit: leuC; 3-isopropylmalate/(R)-2-methylmalate dehydratase small subunit: leuD.
4) D-erythro-3-Methylmalate <=> 2-Oxobutanoate. 2-Oxobutanoate + CO2 + NADH + H+ <=> D-erythro-3-Methylmalate + NAD+ (R00994, EC 1.1.1.85). Catalysed by 3-isopropylmalate dehydrogenase: leuB (QI031_16575).

## Further reactions
* Pyruvate => (S)-2-Acetolactate. (S)-2-Acetolactate + CO2 <=> 2 Pyruvate (R00226, EC 2.2.1.6). Catalysed by acetolactate synthase I/II/III large subunit: QI031_01515, ilvB (QI031_09235), QI031_12405; acetolactate synthase I/III small subunit: ilvN (QI031_00345).
* Itaconate <=> Itaconyl-CoA. ATP + Itaconate + CoA <=> ADP + Orthophosphate + Itaconyl-CoA (R02404, EC 6.2.1.5). Catalysed by succinyl-CoA synthetase alpha subunit: QI031_23465; succinyl-CoA synthetase beta subunit: QI031_23460.
